# Ascorbate and aldarate metabolism - Rhizobium lentis
KEGG pathway rln00053
Organism: Rhizobium lentis (Prokaryotes > Bacteria > Alphaproteobacteria > Rhizobium)
The steps and any description are KEGG's general ones. This genome's genes are matched to them by orthology.
Class: Metabolism > Carbohydrate metabolism

## UDP-GlcA/GalA biosynthesis, UDP-Glc => UDP-GlcA => UDP-GalA (module M00999, complete in this genome)
1) UDP-glucose => UDP-glucuronate. UDP-glucose + H2O + 2 NAD+ <=> UDP-glucuronate + 2 NADH + 2 H+ (R00286, EC 1.1.1.22). Catalysed by UDPglucose 6-dehydrogenase: J0663_03880.
2) UDP-glucuronate <=> UDP-D-galacturonate (R01385, EC 5.1.3.6). Catalysed by UDP-glucuronate 4-epimerase: J0663_03930.

## Further reactions
* L-Gulonate <=> L-Gulono-1,4-lactone. L-Gulono-1,4-lactone + H2O <=> L-Gulonate (R02933, EC 3.1.1.17). Catalysed by gluconolactonase: J0663_06465, J0663_24215, J0663_29235.
* L-Galactose => L-Galactono-1,4-lactone. L-Galactose + NAD+ <=> L-Galactono-1,4-lactone + NADH + H+ (R07675, EC 1.1.1.122). Catalysed by D-threo-aldose 1-dehydrogenase: J0663_11210, J0663_23790, J0663_23905.
* D-Glucuronolactone <=> D-Glucarate. D-Glucuronolactone + NAD+ + 2 H2O <=> D-Glucarate + NADH + H+ (R02957, EC 1.2.1.3). Catalysed by aldehyde dehydrogenase (NAD+): J0663_23550.
* 5-Dehydro-4-deoxy-D-glucarate <=> 2,5-Dioxopentanoate. 5-Dehydro-4-deoxy-D-glucarate <=> 2,5-Dioxopentanoate + H2O + CO2 (R02279, EC 4.2.1.41). Catalysed by 5-dehydro-4-deoxyglucarate dehydratase: kdgD (J0663_19685).
* 2,5-Dioxopentanoate <=> 2-Oxoglutarate. 2,5-Dioxopentanoate + NADP+ + H2O <=> 2-Oxoglutarate + NADPH + H+ (R00264, EC 1.2.1.3). Catalysed by aldehyde dehydrogenase (NAD+): J0663_23550.
* L-Arabinonate <=> 2-Dehydro-3-deoxy-L-arabinonate. L-Arabinonate <=> 2-Dehydro-3-deoxy-L-arabinonate + H2O (R02522, EC 4.2.1.25). Catalysed by L-arabonate dehydrase: J0663_03380.

## Modules complete in this genome
* UDP-GlcA/GalA biosynthesis, UDP-Glc => UDP-GlcA => UDP-GalA (M00999)
